IMP biosynthesis via de novo pathway in Winogradskyella ouciana

Class: Purine metabolism. Proteins placed by automatic annotation (unreviewed entries).

Sub-pathway: IMP from 5-formamido-1-(5-phospho-D-ribosyl)imidazole-4-carboxamide
Step 1 of 1: IMP cyclohydrolase (EC 3.5.4.10); phosphoribosylaminoimidazolecarboxamide formyltransferase (EC 2.1.2.3). Genes: purH (F1003_06840, A0A7K1GBH6)
  IMP + H2O = 5-formamido-1-(5-phospho-D-ribosyl)imidazole-4-carboxamide [RHEA:18445]
  (6R)-10-formyltetrahydrofolate + 5-amino-1-(5-phospho-beta-D-ribosyl)imidazole-4-carboxamide = 5-formamido-1-(5-phospho-D-ribosyl)imidazole-4-carboxamide + (6S)-5,6,7,8-tetrahydrofolate [RHEA:22192]

Sub-pathway: N(1)-(5-phospho-D-ribosyl)glycinamide from 5-phospho-alpha-D-ribose 1-diphosphate
Step 2 of 2: phosphoribosylamine--glycine ligase (EC 6.3.4.13). Genes: purD (F1003_09815, A0A7K1GDP6)
  5-phospho-beta-D-ribosylamine + glycine + ATP = N(1)-(5-phospho-beta-D-ribosyl)glycinamide + ADP + phosphate + H(+) [RHEA:17453]

Sub-pathway: N(2)-formyl-N(1)-(5-phospho-D-ribosyl)glycinamide from N(1)-(5-phospho-D-ribosyl)glycinamide (10-formyl THF route)
Step 1 of 1: phosphoribosylglycinamide formyltransferase 1 (EC 2.1.2.2). Genes: purN (F1003_09005, A0A7K1GCN2)
  N(1)-(5-phospho-beta-D-ribosyl)glycinamide + (6R)-10-formyltetrahydrofolate = N(2)-formyl-N(1)-(5-phospho-beta-D-ribosyl)glycinamide + (6S)-5,6,7,8-tetrahydrofolate + H(+) [RHEA:15053]

Sub-pathway: 5-amino-1-(5-phospho-D-ribosyl)imidazole from N(2)-formyl-N(1)-(5-phospho-D-ribosyl)glycinamide
Step 1 of 2: phosphoribosylformylglycinamidine synthase (EC 6.3.5.3). Genes: purL (F1003_11020, A0A7K1GDT0)
  N(2)-formyl-N(1)-(5-phospho-beta-D-ribosyl)glycinamide + L-glutamine + ATP + H2O = 2-formamido-N(1)-(5-O-phospho-beta-D-ribosyl)acetamidine + L-glutamate + ADP + phosphate + H(+) [RHEA:17129]
Step 2 of 2: phosphoribosylformylglycinamidine cyclo-ligase (EC 6.3.3.1). Genes: F1003_15115 (A0A7K1GGU0)
  2-formamido-N(1)-(5-O-phospho-beta-D-ribosyl)acetamidine + ATP = 5-amino-1-(5-phospho-beta-D-ribosyl)imidazole + ADP + phosphate + H(+) [RHEA:23032]

Sub-pathway: 5-amino-1-(5-phospho-D-ribosyl)imidazole-4-carboxylate from 5-amino-1-(5-phospho-D-ribosyl)imidazole (N5-CAIR route)
Step 1 of 2: 5-(carboxyamino)imidazole ribonucleotide synthase (EC 6.3.4.18). Genes: purK (F1003_13700, A0A7K1GFB3)
  5-amino-1-(5-phospho-beta-D-ribosyl)imidazole + hydrogencarbonate + ATP = 5-carboxyamino-1-(5-phospho-D-ribosyl)imidazole + ADP + phosphate + 2 H(+) [RHEA:19317]
Step 2 of 2: 5-(carboxyamino)imidazole ribonucleotide mutase (EC 5.4.99.18). Genes: purE (F1003_13705, A0A7K1GFV6)
  5-carboxyamino-1-(5-phospho-D-ribosyl)imidazole + H(+) = 5-amino-1-(5-phospho-D-ribosyl)imidazole-4-carboxylate [RHEA:13193]

Sub-pathway: 5-amino-1-(5-phospho-D-ribosyl)imidazole-4-carboxamide from 5-amino-1-(5-phospho-D-ribosyl)imidazole-4-carboxylate
Step 1 of 2: phosphoribosylaminoimidazolesuccinocarboxamide synthase (EC 6.3.2.6). Genes: purC (F1003_03190, A0A7K1G9G6)
  5-amino-1-(5-phospho-D-ribosyl)imidazole-4-carboxylate + L-aspartate + ATP = (2S)-2-[5-amino-1-(5-phospho-beta-D-ribosyl)imidazole-4-carboxamido]succinate + ADP + phosphate + 2 H(+) [RHEA:22628]
Step 2 of 2: adenylosuccinate lyase (EC 4.3.2.2). Genes: purB (F1003_11235, A0A7K1GEN4)
  (2S)-2-[5-amino-1-(5-phospho-beta-D-ribosyl)imidazole-4-carboxamido]succinate = 5-amino-1-(5-phospho-beta-D-ribosyl)imidazole-4-carboxamide + fumarate [RHEA:23920]
  N(6)-(1,2-dicarboxyethyl)-AMP = fumarate + AMP [RHEA:16853]

Sub-pathway: formate from 10-formyl-5,6,7,8-tetrahydrofolate
Step 1 of 1: formyltetrahydrofolate deformylase (EC 3.5.1.10). Genes: purU (F1003_15160, A0A7K1GHW4)
  (6R)-10-formyltetrahydrofolate + H2O = (6S)-5,6,7,8-tetrahydrofolate + formate + H(+) [RHEA:19833]
